Trans-cinnamate biosynthesis in Vanilla planifolia

Class: Phenylpropanoid metabolism. Proteins placed by automatic annotation (unreviewed entries).

Sub-pathway: trans-cinnamate from L-phenylalanine
Step 1 of 1: phenylalanine ammonia-lyase (EC 4.3.1.24); phenylalanine/tyrosine ammonia-lyase (EC 4.3.1.25). Genes: PAL (V5NTP7), HPP92_008607 (A0A835R6E3), HPP92_007441 (A0A835RAG4), HPP92_007445 (A0A835V5W8)
  L-phenylalanine = (E)-cinnamate + NH4(+) [RHEA:21384]

Not placed at a step:
Other members. Genes: HPP92_007444 (A0A835V8P9)
